# Carbohydrate metabolism > starch metabolism > degradation > phosphorylation > phosphoglucan, water dikinase (PWD)

Organism: Lupinus albus
Source: MapMan bin assignment (PLAZA 5.0)

Genes assigned to this bin (1):
- Lalb_Chr02g0144531

Identifier: 3.2.3.1.2
Parent bin: Carbohydrate metabolism > starch metabolism > degradation > phosphorylation
